MapMan bin: Solute transport > carrier-mediated transport > APC superfamily > NCS-2 family > purine transporter (AZG)
Species: Vanilla planifolia
Database: MapMan bin assignment (PLAZA 5.0)
Identifier: 24.2.3.3.1
Parent bin: Solute transport > carrier-mediated transport > APC superfamily > NCS-2 family

Genes assigned to this bin (4):
- HPP92_008077
- HPP92_011981
- HPP92_011984
- HPP92_011985
